MapMan bin: Enzyme classification > EC_1 oxidoreductases > EC_1 > 14 oxidoreductase acting on paired donor with incorporation or reduction of molecular oxygen
Species: Arabidopsis thaliana
Database: MapMan bin assignment (Mercator4 X4, Ensembl Plants 39)
Identifier: 50.1.13
Parent bin: Enzyme classification > EC_1 oxidoreductases

Genes assigned to this bin (233):
CYP81D1, CYP71A22, CYP705A2, CYP82C2, CYP71B3, CYP71B29, CYP705A1, CYP72A7, AT5G36130, AT3G49630, CYP708A2, CYP705A12, CYP712A2, AT5G58660, AT1G03400, CYP705A13, AT1G04380, CYP78A9, CYP81D4, AT3G50210, CYP705A6, AT1G06620, AT5G12270, CYP71A12, CYP71A21,
CYP71B38, CYP76G1, CYP71B24, CYP81D8, CYP78A8, AT4G22870, AT1G52800, CYP710A4, CYP705A21, CYP96A3, AT3G46500, CYP705A19, CYP71B4, CYP706A1, AT3G61400, AT1G66540, CYP705A25, CYP81D2, CYP86C2, CYP78A5, CYP82F1, AT1G52820, DWF4, CYP71B19, AT1G06645,
CYP72A10, PAD3, AT2G12190, CYP71B8, AT2G44800, CYP71B22, CYP71B6, CYP721A1, CYP81D3, CYP71B34, CYP724A1, CYP71A15, CYP78A7, CYP702A3, AT1G35190, AT3G19000, CYP87A2, CYP96A13, CYP705A15, CYP71B23, CYP708A3, CYP72A13, AT2G36690, AT3G46490, CYP71B16,
AT3G32047, CYP79C2, CYP712A1, CYP96A11, CYP705A22, CYP710A1, AT5G20550, AT1G06650, AT5G59530, CYP89A6, CYP71A20, KUOX1, AT5G43450, CYP79A4P, CYP86C1, AT4G23340, CYP76C1, CYP81G1, CYP71B26, CYP89A7, CYP82C4, CYP707A2, JRG21, CYP76C5, CYP96A1,
AT1G78550, CYP76C4, CYP71B9, AT2G30840, CYP71B14, CYP96A9, AT1G28030, AT4G16765, CYP81D7, CYP709B3, CYP706A4, CYP706A7, CYP81K1, CYP71B32, CYP702A6, CYP72A11, CYP708A1, CYP96A5, CYP705A8, CYP705A32, CYP71A16, CYP71B20, CYP710A3, CYP79C1, CYP71A18,
CYP71A14, CYP735A2, CYP71A26, CYP71A19, AT5G51310, AT5G54000, 2A6, AT3G11180, CYP81D5, CYP71B11, CYP704A1, AT1G06640, CYP706A5, CYP71B2, AT5G05600, CYP71A25, CYP96A2, CYP71B36, AT4G25300, CYP81D11, CYP89A3, AT5G59540, CYP706A2, CYP705A3, GA2OX8,
CYP705A18, CYP71B5, CYP71B35, CYP89A5, CYP89A2, AT1G17010, CYP705A33, CYP706A6, CYP702A5, CYP96A12, CYP86C4, CYP705A23, CYP71B10, CYP82C3, CYP705A5, CYP86C3, CYP705A30, CYP81D6, CYP81K2, CYP76C7, AT3G46480, AT3G44970, CYP735A1, CYP705A9, CYP71A13,
CYP72A15, CYP71B17, CYP72A9, CYP722A1, CYP718, CYP71A24, AT4G16330, CYP715A1, AT3G19010, CYP709B2, AT4G25310, CYP705A20, CYP71B12, CYP702A8, CYP706A3, CYP96A4, CYP709B1, CYP705A24, CYP71B28, CYP78A6, CYP94D1, CYP96A10, CYP716A1, CYP71B13, CYP71B37,
CYP76C2, CYP71A27, AT1G49390, CYP705A27, CYP78A10, CYP81H1, AT2G38240, CYP76C6, CYP96A8, AT5G20400, AT5G43440, CYP71B31, CYP72A8, CYP71B7, CYP71B25, CYP710A2, CYP71B21, DIN11, CYP72A14, CYP702A2, GA2OX7, AT3G61035, CYP71A23, CYP76C3, AT3G47190,
CYP94D2, AT1G04350, CYP705A4, CYP705A28, CYP702A1, AT3G60290, CYP71B30P, CYP82G1
